1,4-dihydroxy-2-naphthoate biosynthesis in Allokutzneria albata

Class: Quinol/quinone metabolism. Proteins placed by automatic annotation (unreviewed entries).

Sub-pathway: 1,4-dihydroxy-2-naphthoate from chorismate
Step 2 of 7: 2-succinyl-5-enolpyruvyl-6-hydroxy-3-cyclohexene-1-carboxylic-acid synthase (EC 2.2.1.9). Genes: menD (SAMN04489726_5237, A0A1G9Z324)
  isochorismate + 2-oxoglutarate + H(+) = 5-enolpyruvoyl-6-hydroxy-2-succinyl-cyclohex-3-ene-1-carboxylate + CO2 [RHEA:25593]
Step 4 of 7: o-succinylbenzoate synthase (EC 4.2.1.113). Genes: menC (SAMN04489726_6302, A0A1H0AVP3)
  (1R,6R)-6-hydroxy-2-succinyl-cyclohexa-2,4-diene-1-carboxylate = 2-succinylbenzoate + H2O [RHEA:10196]
Step 6 of 7: 1,4-dihydroxy-2-naphthoyl-CoA synthase (EC 4.1.3.36). Genes: menB (SAMN04489726_5238, A0A1G9Z5I8)
  2-succinylbenzoyl-CoA + H(+) = 1,4-dihydroxy-2-naphthoyl-CoA + H2O [RHEA:26562]

Not placed at a step:
Other members. Genes: SAMN04489726_0823 (A0A1G9S116)
